5-phospho-alpha-D-ribose 1-diphosphate biosynthesis in Cryobacterium glaciale

Class: Metabolic intermediate biosynthesis. Proteins placed by automatic annotation (unreviewed entries).

Sub-pathway: 5-phospho-alpha-D-ribose 1-diphosphate from D-ribose 5-phosphate (route I)
Step 1 of 1: ribose-phosphate diphosphokinase (EC 2.7.6.1). Genes: prs (E3O06_13260, A0A4R8USS9)
  D-ribose 5-phosphate + ATP = 5-phospho-alpha-D-ribose 1-diphosphate + AMP + H(+) [RHEA:15609]
